A KEGG organism pathway
Organism: Vulcanisaeta distributa (Prokaryotes > Archaea > Thermoproteota > Vulcanisaeta)
Derived from the reference map by orthology, which does not show that the pathway is active here.

Reaction sequence 1 (genes listed for only part of it):
(1) D-Fructose 6-phosphate <=> D-Mannose 6-phosphate. D-Mannose 6-phosphate <=> D-Fructose 6-phosphate (R00772, EC 5.3.1.8). Catalysed by glucose/mannose-6-phosphate isomerase: Vdis_2389.
(2) D-Mannose 6-phosphate <=> D-Mannose 1-phosphate. Reaction R01818. No gene is listed for this step.
(3) D-Mannose 1-phosphate => GDP-mannose. GTP + D-Mannose 1-phosphate <=> Diphosphate + GDP-mannose (R00885, EC 2.7.7.13). Catalysed by mannose-1-phosphate guanylyltransferase: Vdis_1821, Vdis_1467, Vdis_1515.

Further reactions:
  D-Fructose 6-phosphate => D-Fructose 1,6-bisphosphate. ATP + D-Fructose 6-phosphate <=> ADP + D-Fructose 1,6-bisphosphate (R00756, EC 2.7.1.11). Catalysed by ATP-dependent phosphofructokinase / diphosphate-dependent phosphofructokinase: Vdis_0368.
  D-Fructose 1,6-bisphosphate => D-Fructose 6-phosphate. D-Fructose 1,6-bisphosphate + H2O <=> D-Fructose 6-phosphate + Orthophosphate (R00762, EC 3.1.3.11). Catalysed by fructose 1,6-bisphosphate aldolase/phosphatase: fructose-bisphosphate aldolase (Vdis_1639).
  D-Fructose 6-phosphate <=> D-Fructose 1,6-bisphosphate. Diphosphate + D-Fructose 6-phosphate <=> Orthophosphate + D-Fructose 1,6-bisphosphate (R00764, EC 2.7.1.90). Catalysed by ATP-dependent phosphofructokinase / diphosphate-dependent phosphofructokinase: Vdis_0368.
  D-Fructose 1,6-bisphosphate <=> D-Glyceraldehyde 3-phosphate. D-Fructose 1,6-bisphosphate <=> Glycerone phosphate + D-Glyceraldehyde 3-phosphate (R01068, EC 4.1.2.13). Catalysed by fructose 1,6-bisphosphate aldolase/phosphatase: fructose-bisphosphate aldolase; fructose-bisphosphate aldolase, class I: Vdis_0369.
  D-Glyceraldehyde 3-phosphate <=> Glycerone phosphate (R01015, EC 5.3.1.1). Catalysed by triosephosphate isomerase (TIM): Vdis_1254.
  D-Fructose 1-phosphate <=> Glycerone phosphate + D-Glyceraldehyde (R02568, EC 4.1.2.13). Catalysed by fructose 1,6-bisphosphate aldolase/phosphatase: fructose-bisphosphate aldolase; fructose-bisphosphate aldolase, class I: Vdis_0369.
  L-Rhamnonate => 2-Dehydro-3-deoxy-L-rhamnonate. L-Rhamnonate <=> 2-Dehydro-3-deoxy-L-rhamnonate + H2O (R03774, EC 4.2.1.90). Catalysed by L-rhamnonate dehydratase: Vdis_1458.
  L-Fuculose 1-phosphate => (S)-Lactaldehyde + Glycerone phosphate. L-Fuculose 1-phosphate <=> Glycerone phosphate + (S)-Lactaldehyde (R02262, EC 4.1.2.17). Catalysed by L-fuculose-phosphate aldolase: Vdis_2014.

The pathway described above: Fructose and mannose metabolism - Vulcanisaeta distributa
KEGG pathway vdi00051
Class: Metabolism > Carbohydrate metabolism
